Glutathione biosynthesis in Malassezia globosa CBS 7966

Class: Sulfur metabolism. Proteins placed by automatic annotation (unreviewed entries).

Sub-pathway: glutathione from L-cysteine and L-glutamate
Step 1 of 2: glutamate--cysteine ligase (EC 6.3.2.2). Genes: MGL_2630 (A8Q4T1)
  L-cysteine + L-glutamate + ATP = gamma-L-glutamyl-L-cysteine + ADP + phosphate + H(+) [RHEA:13285]
Step 2 of 2: glutathione synthase (EC 6.3.2.3). Genes: MGL_0734 (A8PUP1)
  gamma-L-glutamyl-L-cysteine + glycine + ATP = glutathione + ADP + phosphate + H(+) [RHEA:13557]
